Organism: Pseudoleptotrichia goodfellowii F0264. Proteins placed by automatic annotation (unreviewed entries).

Other members. Genes: HMPREF0554_2295 (D0GN26)

Pathway: D-tagatose 6-phosphate degradation (carbohydrate metabolism) in Pseudoleptotrichia goodfellowii F0264.
